Lysosome - Streptococcus toyakuensis
KEGG pathway stoy04142
Organism: Streptococcus toyakuensis (Prokaryotes > Bacteria > Bacilli > Streptococcus)
Genes are placed on KEGG's reference pathway by orthology. The organism may not use every step.
Class: Cellular Processes > Transport and catabolism

[Genes]
* nanB (STYK_05520): sialidase-1 [K01186; EC 3.2.1.18]
* STYK_19000: alpha-L-fucosidase [K01206; EC 3.2.1.51]
* strH (STYK_00670): hexosaminidase [K12373; EC 3.2.1.52]
* STYK_18950: hexosaminidase [K12373; EC 3.2.1.52]
